Citric acid cycle in Marinospirillum alkaliphilum DSM 21637
Subsystem of AGORA2 Marinospirillum alkaliphilum DSM 21637, a genome-scale metabolic model of Marinospirillum alkaliphilum DSM 21637, version 2.01. It holds 20 reactions and 17 genes.
Reactions are grouped by the subsystem they have in other AGORA2 strains.

1. aconitase (half-reaction A, Citrate hydro-lyase), EC 4.2.1.3
   Citrate ⇌ cis-Aconitate + Water  (cytoplasm)
   Genes: BT114_RS11865 or (BT114_RS09040 and BT114_RS11865)

2. aconitase (half-reaction B, Isocitrate hydro-lyase), EC 4.2.1.3
   cis-Aconitate + Water ⇌ Isocitrate  (cytoplasm)
   Genes: BT114_RS11865 or (BT114_RS11865 and BT114_RS09040)

3. Isocitrate lyase, EC 4.1.3.1
   Isocitrate → glyoxylate + Succinate  (cytoplasm)
   Genes: BT114_RS01495

4. succinate dehydrogenase, EC 1.3.5.2
   Flavin adenine dinucleotide oxidized + Succinate ⇌ Flavin adenine dinucleotide reduced + Fumarate  (cytoplasm)
   Genes: BT114_RS01930 or BT114_RS01935 or (BT114_RS01945 and BT114_RS01940 and unknown gene)

5. fumarate reductase, EC 1.3.99.1
   Fumarate + Menaquinol 8 → Menaquinone 8 + Succinate  (cytoplasm)
   Genes: BT114_RS01940 or (unknown gene and BT114_RS01930 and unknown gene and BT114_RS01935 and unknown genes or (BT114_RS01945 and BT114_RS01940)

6. Malate dehydrogenase (menaquinone 8 as acceptor), EC 1.1.5.4
   L-malate + Menaquinone 8 → Menaquinol 8 + Oxaloacetate  (cytoplasm)
   Genes: BT114_RS14550

7. Malate Dehydrogenase, EC 1.1.1.299, 1.1.1.37
   L-malate + Nicotinamide adenine dinucleotide ⇌ proton + Nicotinamide adenine dinucleotide - reduced + Oxaloacetate  (cytoplasm)
   Genes: BT114_RS01005

8. Oxaloacetate synthase, reversible, EC 2.3.3.1, 2.3.3.3, 4.1.3.7
   Citrate + Coenzyme A + proton ⇌ Acetyl-CoA + Water + Oxaloacetate  (cytoplasm)
   Genes: BT114_RS01925

9. phosphoenolpyruvate carboxykinase, EC 4.1.1.49
   ATP + Oxaloacetate → ADP + Carbon dioxide + Phosphoenolpyruvate  (cytoplasm)
   Genes: BT114_RS13065

10. succinate dehydrogenase (irreversible), EC 1.3.5.2
   Ubiquinone-8 + Succinate → Fumarate + Ubiquinol-8  (cytoplasm)
   Genes: BT114_RS01940 or (unknown gene and BT114_RS01935 and unknown gene and BT114_RS01930 and unknown genes or (BT114_RS01945 and BT114_RS01940)

11. fumarate reductase, EC 1.3.99.1
   2-Demethylmenaquinol 8 + Fumarate → 2-Demethylmenaquinone 8 + Succinate  (cytoplasm)
   Genes: BT114_RS01940 or unknown genes and BT114_RS01930 and unknown genes and BT114_RS01935) or (BT114_RS01940 and BT114_RS01945)

12. succinyl-CoA synthetase (ADP-forming), EC 6.2.1.5
   ATP + Coenzyme A + Succinate ⇌ ADP + hydrogenphosphate + Succinyl-CoA  (cytoplasm)
   Genes: BT114_RS01965 and BT114_RS01970

13. succinyl-CoA:enzyme N6-(dihydrolipoyl)lysine S-succinyltransferase, irreversible
   dihydrolipoamide + Succinyl-CoA → S-Succinyldihydrolipoamide + Coenzyme A  (cytoplasm)
   Genes: BT114_RS01955

14. 3-Carboxy-1-hydroxypropyl-ThPP:lipoamide, EC 1.2.4.2
   3-Carboxy-1-hydroxypropyl-ThPP + lipoamide ⇌ S-Succinyldihydrolipoamide + Thiamine diphosphate  (cytoplasm)
   Genes: BT114_RS01950

15. 2-oxoglutarate dehydrogenase, EC 1.2.4.2
   2-Oxoglutarate + proton + Thiamine diphosphate → 3-Carboxy-1-hydroxypropyl-ThPP + Carbon dioxide  (cytoplasm)
   Genes: BT114_RS01950

16. fumarate reductase, EC 1.3.99.1
   Fumarate + Ubiquinol-8 → Ubiquinone-8 + Succinate  (cytoplasm)

17. Fumarase, EC 4.2.1.2
   Fumarate + Water ⇌ L-malate  (cytoplasm)
   Genes: BT114_RS07915 or BT114_RS08990

18. (S)-Malate:FAD oxidoreductase, irreversible
   Flavin adenine dinucleotide oxidized + L-malate → Flavin adenine dinucleotide reduced + Oxaloacetate  (cytoplasm)
   Genes: BT114_RS14550

19. Malate dehydrogenase (ubiquinone 8 as acceptor), EC 1.1.5.4
   L-malate + Ubiquinone-8 → Oxaloacetate + Ubiquinol-8  (cytoplasm)
   Genes: BT114_RS14550

20. succinate dehyrdogenase, EC 1.3.99.1
   Flavin adenine dinucleotide reduced + Ubiquinone-8 ⇌ Flavin adenine dinucleotide oxidized + Ubiquinol-8  (cytoplasm)
   Genes: (BT114_RS01945 and BT114_RS01940) or BT114_RS01930 or BT114_RS01935

Genes: BT114_RS01950, BT114_RS11865, BT114_RS09040, BT114_RS01940, BT114_RS01930, BT114_RS01935, BT114_RS01945, BT114_RS07915, BT114_RS08990, BT114_RS01495, BT114_RS14550, BT114_RS01005, BT114_RS01925, BT114_RS13065, BT114_RS01965, BT114_RS01970, BT114_RS01955